Tetrahydrofolylpolyglutamate biosynthesis in Cryoendolithus antarcticus

Class: Cofactor biosynthesis. Proteins placed by automatic annotation (unreviewed entries).

Member: tetrahydrofolate synthase (EC 6.3.2.17). Genes: B0A48_13312 (A0A1V8SPP1), B0A48_02092 (A0A1V8TMP4)
  (6S)-5,6,7,8-tetrahydrofolyl-(gamma-L-Glu)(n) + L-glutamate + ATP = (6S)-5,6,7,8-tetrahydrofolyl-(gamma-L-Glu)(n+1) + ADP + phosphate + H(+) [RHEA:10580]
Other members. Genes: B0A48_11293 (A0A1V8SVA4), B0A48_09033 (A0A1V8T1I3)
